Carbapenem biosynthesis - Denitrificimonas caeni
KEGG pathway dce00332
Organism: Denitrificimonas caeni (Prokaryotes > Bacteria > other Gammaproteobacteria > Denitrificimonas)
Projected from a reference pathway through KEGG orthologs, so not all of it need apply to this organism.
Class: Metabolism > Biosynthesis of other secondary metabolites

Reactions:
* L-Glutamate => L-Glutamyl 5-phosphate. ATP + L-Glutamate <=> ADP + L-Glutamyl 5-phosphate (R00239, EC 2.7.2.11). Catalysed by glutamate 5-kinase: proB (O6P33_11760).
* L-Glutamyl 5-phosphate => L-Glutamate 5-semialdehyde. L-Glutamate 5-semialdehyde + Orthophosphate + NADP+ <=> L-Glutamyl 5-phosphate + NADPH + H+ (R03313, EC 1.2.1.41). Catalysed by glutamate-5-semialdehyde dehydrogenase: O6P33_06280.
